MapMan bin: RNA biosynthesis > DNA-dependent RNA polymerase (Pol) complexes > Pol I-V shared regulatory components > subunit 8
Species: Acer truncatum
Database: MapMan bin assignment (PLAZA 5.0)
Identifier: 15.1.6.6
Parent bin: RNA biosynthesis > DNA-dependent RNA polymerase (Pol) complexes > Pol I-V shared regulatory components

Genes assigned to this bin (2):
- Atru.chr10.967
- Atru.chr4.1359
